O-Antigen nucleotide sugar biosynthesis - Sulfurisphaera tokodaii
KEGG pathway sto00541
Organism: Sulfurisphaera tokodaii (Prokaryotes > Archaea > Thermoproteota > Sulfurisphaera)
The steps and any description are KEGG's general ones. This genome's genes are matched to them by orthology.
Class: Metabolism > Glycan biosynthesis and metabolism

## dTDP-L-Rha biosynthesis, Glc-1P => dTDP-L-Rha (module M00793, complete in this genome)
(1) D-Glucose 1-phosphate => dTDP-glucose. dTTP + D-Glucose 1-phosphate <=> Diphosphate + dTDP-glucose (R02328, EC 2.7.7.24). Catalysed by glucose-1-phosphate thymidylyltransferase: rfbA (STK_19710), STK_21840; UDP-N-acetylglucosamine diphosphorylase / glucose-1-phosphate thymidylyltransferase / UDP-N-acetylgalactosamine diphosphorylase / glucosamine-1-phosphate N-acetyltransferase / galactosamine-1-phosphate N-acetyltransferase: STK_04520.
(2) dTDP-glucose => dTDP-4-oxo-6-deoxy-D-glucose. dTDP-glucose <=> dTDP-4-oxo-6-deoxy-D-glucose + H2O (R06513, EC 4.2.1.46). Catalysed by dTDP-glucose 4,6-dehydratase: rfbB (STK_19720).
(3) dTDP-4-oxo-6-deoxy-D-glucose <=> dTDP-4-dehydro-beta-L-rhamnose (R06514, EC 5.1.3.13). Catalysed by dTDP-4-dehydrorhamnose 3,5-epimerase: rfbC (STK_19690).
(4) dTDP-4-dehydro-beta-L-rhamnose => dTDP-L-rhamnose. dTDP-L-rhamnose + NADP+ <=> dTDP-4-dehydro-beta-L-rhamnose + NADPH + H+ (R02777, EC 1.1.1.133). Catalysed by dTDP-4-dehydrorhamnose reductase: rfbD (STK_19700), STK_24250.

## Further reactions
- D-Mannose 1-phosphate <=> GDP-mannose. GTP + D-Mannose 1-phosphate <=> Diphosphate + GDP-mannose (R00885, EC 2.7.7.13). Catalysed by mannose-1-phosphate guanylyltransferase: STK_22840.
- N-Acetyl-alpha-D-glucosamine 1-phosphate => UDP-N-acetyl-alpha-D-glucosamine. UTP + N-Acetyl-alpha-D-glucosamine 1-phosphate <=> Diphosphate + UDP-N-acetyl-alpha-D-glucosamine (R00416, EC 2.7.7.23). Catalysed by UDP-N-acetylglucosamine diphosphorylase / glucose-1-phosphate thymidylyltransferase / UDP-N-acetylgalactosamine diphosphorylase / glucosamine-1-phosphate N-acetyltransferase / galactosamine-1-phosphate N-acetyltransferase: STK_04520.

## Modules complete in this genome
- dTDP-L-Rha biosynthesis, Glc-1P => dTDP-L-Rha (M00793)
